Organism: Beta vulgaris
Source: MapMan bin assignment (PLAZA 5.0)

Genes assigned to this bin (2):
- EL10Ac2g04165
- EL10Ac8g18797

MapMan bin: Solute transport > channels > MCU calcium uniporter complex > regulator component MICU
Identifier: 24.3.15.2
Parent bin: Solute transport > channels > MCU calcium uniporter complex
